Aromatic Compounds Degradation, B Ketoadipate pathway in Rheinheimera salexigens KH87
Subsystem of EMBL GEMs Rheinheimera salexigens KH87, a genome-scale metabolic model of Rheinheimera salexigens KH87. It holds 4 reactions and 2 genes.
The model file names no subsystems; reactions are grouped by the subsystem or pathway that their identifiers have in BiGG, VMH, KEGG or MetaCyc, so a group may be only a fragment of its pathway.

reaction | equation | compartment | EC | gene rule | PMID
Catechol 1,2-dioxygenase; | O2 + Catechol → 2 H+ + Cis,cis-Muconate | cytosol | 1.13.11.1 | - | -
Muconate cycloisomerase | H+ + Cis,cis-Muconate ⇌ Mucolactone | cytosol | 5.5.1.1 | WP_070048453.1 | -
Mucolactone isomerase | Mucolactone ⇌ 5-Oxo-4,5-dihydrofuran-2-acetate | cytosol | 5.3.3.4 | - | -
3-oxoadipate enol-lactone hydrolase | H2O + 5-Oxo-4,5-dihydrofuran-2-acetate → H+ + 3-Oxoadipate | cytosol | 3.1.1.24 | WP_070049570.1 | -

Genes: WP_070048453.1, WP_070049570.1